A KEGG organism pathway
Organism: Bremerella sp. P1 (Prokaryotes > Bacteria > Planctomycetota > Bremerella)
Derived from the reference map by orthology, which does not show that the pathway is active here.

[Reaction sequence 1 (genes listed for only part of it)]
(1) Tetrahydrofolate <=> 5,10-Methylenetetrahydrofolate. 5,10-Methylenetetrahydrofolate + Glycine + H2O <=> Tetrahydrofolate + L-Serine (R00945, EC 2.1.2.1). Catalysed by glycine hydroxymethyltransferase: PSR63_00360.
(2) 5,10-Methylenetetrahydrofolate <=> 5,10-Methenyltetrahydrofolate. 5,10-Methylenetetrahydrofolate + NADP+ <=> 5,10-Methenyltetrahydrofolate + NADPH (R01220, EC 1.5.1.5). Catalysed by methylenetetrahydrofolate/methylenetetrahydromethanopterin dehydrogenase (NADP+): PSR63_16255; methylenetetrahydrofolate dehydrogenase (NADP+) / methenyltetrahydrofolate cyclohydrolase: folD (PSR63_02170).
(3) 5,10-Methenyltetrahydrofolate <=> 10-Formyltetrahydrofolate. 5,10-Methenyltetrahydrofolate + H2O <=> 10-Formyltetrahydrofolate + H+ (R01655, EC 3.5.4.9). Catalysed by methylenetetrahydrofolate dehydrogenase (NADP+) / methenyltetrahydrofolate cyclohydrolase: folD.
(4) 10-Formyltetrahydrofolate <=> Tetrahydrofolate. Reaction R00943. No gene is listed for this step.

[Reaction sequence 2 (genes listed for only part of it)]
(1) L-Methionine => S-Adenosyl-L-methionine. Orthophosphate + Diphosphate + S-Adenosyl-L-methionine <=> ATP + L-Methionine + H2O (R00177, EC 2.5.1.6). Catalysed by S-adenosylmethionine synthetase: metK (PSR63_05260).
(2) S-Adenosyl-L-methionine => S-Adenosyl-L-homocysteine. S-Adenosyl-L-methionine + DNA cytosine <=> S-Adenosyl-L-homocysteine + 5-Methylcytosine in DNA (R04858, EC 2.1.1.37). Catalysed by DNA (cytosine-5)-methyltransferase 1: dcm (PSR63_17195).
(3) S-Adenosyl-L-homocysteine => L-Homocysteine. S-Adenosyl-L-homocysteine + H2O <=> Adenosine + L-Homocysteine (R00192, EC 3.13.2.1). Catalysed by adenosylhomocysteinase: ahcY (PSR63_16855).
(4) L-Serine + L-Homocysteine => L-Cystathionine. Reaction R01290. No gene is listed for this step.

[Further reactions]
- 5-Methyltetrahydrofolate <=> Tetrahydrofolate. 5-Methyltetrahydrofolate + L-Homocysteine <=> Tetrahydrofolate + L-Methionine (R00946, EC 2.1.1.13). Catalysed by 5-methyltetrahydrofolate--homocysteine methyltransferase: metH (PSR63_05760).
- Tetrahydrofolate <=> 5,10-Methylenetetrahydrofolate. [Protein]-S8-aminomethyldihydrolipoyllysine + Tetrahydrofolate <=> Dihydrolipoylprotein + 5,10-Methylenetetrahydrofolate + Ammonia (R04125, EC 2.1.2.10). Catalysed by glycine cleavage system T protein (aminomethyltransferase): gcvT (PSR63_05425).
- 5,10-Methylenetetrahydrofolate <=> Dihydrofolate. dUMP + 5,10-Methylenetetrahydrofolate <=> Dihydrofolate + dTMP (R02101, EC 2.1.1.45). Catalysed by thymidylate synthase: PSR63_11630.
- Dihydrofolate <=> Tetrahydrofolate. Tetrahydrofolate + NAD+ <=> Dihydrofolate + NADH + H+ (R00936, EC 1.5.1.3). Catalysed by dihydrofolate reductase: PSR63_11625, PSR63_16705.
- Dihydrofolate <=> Tetrahydrofolate. Tetrahydrofolate + NADP+ <=> Dihydrofolate + NADPH + H+ (R00939, EC 1.5.1.3). Catalysed by dihydrofolate reductase: PSR63_11625, PSR63_16705.
- 5,10-Methylenetetrahydrofolate => 5-Methyltetrahydrofolate. 5-Methyltetrahydrofolate + NAD+ <=> 5,10-Methylenetetrahydrofolate + NADH + H+ (R07168, EC 1.5.1.54). Catalysed by methylenetetrahydrofolate reductase (NADH): metF (PSR63_03535).
- 5,10-Methenyltetrahydrofolate => Folinic acid. Folinic acid <=> 5,10-Methenyltetrahydrofolate + H2O (R02300, EC 2.1.2.10). Catalysed by glycine cleavage system T protein (aminomethyltransferase): gcvT.
- Folinic acid => 5,10-Methenyltetrahydrofolate. ATP + Folinic acid + H+ <=> ADP + Orthophosphate + 5,10-Methenyltetrahydrofolate (R02301, EC 6.3.3.2). Catalysed by 5-formyltetrahydrofolate cyclo-ligase: PSR63_14295.
- 5,10-Methenyltetrahydrofolate => Tetrahydrofolate. 5'-Phosphoribosylglycinamide + 5,10-Methenyltetrahydrofolate + H2O <=> 5'-Phosphoribosyl-N-formylglycinamide + Tetrahydrofolate (R04326, EC 2.1.2.2). Catalysed by phosphoribosylglycinamide formyltransferase 1: purN (PSR63_20330).
- 10-Formyltetrahydrofolate => Tetrahydrofolate. 10-Formyltetrahydrofolate + H2O <=> Formate + Tetrahydrofolate (R00944, EC 3.5.1.10). Catalysed by formyltetrahydrofolate deformylase: PSR63_10520.
- 10-Formyltetrahydrofolate <=> Tetrahydrofolate. 10-Formyltetrahydrofolate + 5'-Phosphoribosylglycinamide <=> Tetrahydrofolate + 5'-Phosphoribosyl-N-formylglycinamide (R04325, EC 2.1.2.2). Catalysed by phosphoribosylglycinamide formyltransferase 1: purN.
- 10-Formyltetrahydrofolate <=> Tetrahydrofolate. 10-Formyltetrahydrofolate + 1-(5'-Phosphoribosyl)-5-amino-4-imidazolecarboxamide <=> Tetrahydrofolate + 1-(5'-Phosphoribosyl)-5-formamido-4-imidazolecarboxamide (R04560, EC 2.1.2.3). Catalysed by phosphoribosylaminoimidazolecarboxamide formyltransferase / IMP cyclohydrolase: purH (PSR63_10485).
- Folate => Tetrahydrofolate. Tetrahydrofolate + 2 NAD+ <=> Folate + 2 NADH + 2 H+ (R00937, EC 1.5.1.3). Catalysed by dihydrofolate reductase: PSR63_11625, PSR63_16705.
- Folate => Tetrahydrofolate. Tetrahydrofolate + 2 NADP+ <=> Folate + 2 NADPH + 2 H+ (R00940, EC 1.5.1.3). Catalysed by dihydrofolate reductase: PSR63_11625, PSR63_16705.
- Folate <=> Dihydrofolate. Dihydrofolate + NAD+ <=> Folate + NADH + H+ (R02235, EC 1.5.1.3). Catalysed by dihydrofolate reductase: PSR63_11625, PSR63_16705.
- Folate <=> Dihydrofolate. Dihydrofolate + NADP+ <=> Folate + NADPH + H+ (R02236, EC 1.5.1.3). Catalysed by dihydrofolate reductase: PSR63_11625, PSR63_16705.

[Other genes on the map]
- gcvPA (PSR63_05435): aminomethyl-transferring glycine dehydrogenase subunit GcvPA [K00282; EC 1.4.4.2]
- gcvPB (PSR63_05440): aminomethyl-transferring glycine dehydrogenase subunit GcvPB [K00283; EC 1.4.4.2]
- lpdA (PSR63_23300): dihydrolipoyl dehydrogenase [K00382; EC 1.8.1.4]
- gcvH (PSR63_05430): glycine cleavage system protein GcvH [K02437]
- PSR63_06175: glycine cleavage system protein H [K02437]

The pathway described above: One carbon pool by folate - Bremerella sp. P1
KEGG pathway brem00670
Class: Metabolism > Metabolism of cofactors and vitamins

[Modules complete in this genome]
- Glycine cleavage system (M00621)
